Pathway: C5-Branched dibasic acid metabolism - Streptococcus salivarius CCHSS3
KEGG pathway ssr00660
Organism: Streptococcus salivarius CCHSS3 (Prokaryotes > Bacteria > Bacilli > Streptococcus)
Genes are placed on KEGG's reference pathway by orthology. The organism may not use every step.
Class: Metabolism > Carbohydrate metabolism

Isoleucine biosynthesis, pyruvate => 2-oxobutanoate (module M00535, partly present)
1. Pyruvate => (R)-2-Methylmalate. Reaction R07399. No gene is listed for this step.
2. (R)-2-Methylmalate <=> 2-Methylmaleate. (R)-2-Methylmalate <=> 2-Methylmaleate + H2O (R03896, EC 4.2.1.35). Catalysed by 3-isopropylmalate/(R)-2-methylmalate dehydratase large subunit: leuC (SALIVB_1195); 3-isopropylmalate/(R)-2-methylmalate dehydratase small subunit: leuD (SALIVB_1194).
3. 2-Methylmaleate <=> D-erythro-3-Methylmalate. 2-Methylmaleate + H2O <=> D-erythro-3-Methylmalate (R03898, EC 4.2.1.35). Catalysed by 3-isopropylmalate/(R)-2-methylmalate dehydratase large subunit: leuC; 3-isopropylmalate/(R)-2-methylmalate dehydratase small subunit: leuD.
4. D-erythro-3-Methylmalate <=> 2-Oxobutanoate. 2-Oxobutanoate + CO2 + NADH + H+ <=> D-erythro-3-Methylmalate + NAD+ (R00994, EC 1.1.1.85). Catalysed by 3-isopropylmalate dehydrogenase: leuB (SALIVB_1197).

Further reactions
  Pyruvate => (S)-2-Acetolactate. (S)-2-Acetolactate + CO2 <=> 2 Pyruvate (R00226, EC 2.2.1.6). Catalysed by acetolactate synthase I/II/III large subunit: ilvB (SALIVB_2011), alsS (SALIVB_0952); acetolactate synthase I/III small subunit: ilvH (SALIVB_2010).
  (S)-2-Acetolactate => (R)-Acetoin. (S)-2-Acetolactate <=> (R)-Acetoin + CO2 (R02948, EC 4.1.1.5). Catalysed by acetolactate decarboxylase: aldB (SALIVB_0953).

Compounds on the reference map, across all species
Pyruvate; L-Glutamate; 2-Oxoglutarate; Acetate; Glyoxylate; Propanoyl-CoA; 2-Oxobutanoate; cis-Aconitate; Itaconate; Itaconyl-CoA; 4-Methylene-L-glutamate; (R)-Acetoin; (3S)-Citramalyl-CoA; 4-Methylene-L-glutamine; Mesaconate; 2-Methylmaleate; (R)-2-Methylmalate; (S)-2-Methylmalate; 2-Hydroxyglutarate; Propanoyl phosphate; L-threo-3-Methylaspartate; (S)-2-Acetolactate; L-erythro-3-Methylmalyl-CoA; 2-Methylfumaryl-CoA; L-threo-3-Methylmalate; Methyloxaloacetate; D-threo-3-Methylmalate; D-erythro-3-Methylmalate; Parapyruvate; 4-Hydroxy-4-methylglutamate; 4-Methylene-2-oxoglutarate; 4-Methyl-L-glutamate
